# Folate transport and metabolism - Sphingomonas panacis
KEGG pathway span04981
Organism: Sphingomonas panacis (Prokaryotes > Bacteria > Alphaproteobacteria > Sphingomonas)
The steps and any description are KEGG's general ones. This genome's genes are matched to them by orthology.
Class: Organismal Systems > Digestive system

Genes
  AWL63_11195: diacylglycerol kinase [K00287; EC 1.5.1.3]
  AWL63_05370: 5-methyltetrahydrofolate--homocysteine methyltransferase [K00548; EC 2.1.1.13]
  AWL63_05375: methionine synthase [K00548; EC 2.1.1.13]
  AWL63_11200: thymidylate synthase [K00560; EC 2.1.1.45]
  glyA (AWL63_01315): serine hydroxymethyltransferase [K00600; EC 2.1.2.1]
  AWL63_21805: 5-formyltetrahydrofolate cyclo-ligase [K01934; EC 6.3.3.2]
